Organism: Larkinella arboricola. Proteins placed by automatic annotation (unreviewed entries).

Member: mannonate dehydratase (EC 4.2.1.8). Genes: LX87_05300 (A0A327WJW3), uxuA (LX87_04068, A0A327WPP2), uxuA (LX87_02638, A0A327WZ99), LX87_00949 (A0A327X822)
  D-mannonate = 2-dehydro-3-deoxy-D-gluconate + H2O [RHEA:20097]
Member: glucuronate isomerase (EC 5.3.1.12). Genes: uxaC (LX87_04069, A0A327WXE6)
  aldehydo-D-galacturonate = keto-D-tagaturonate [RHEA:27702]
  D-glucuronate = D-fructuronate [RHEA:13049]

Pathway: pentose and glucuronate interconversion (carbohydrate metabolism) in Larkinella arboricola.
